Organism: Arabidopsis thaliana
Source: MapMan bin assignment (PLAZA 5.0)

ATP sulfurylase (4):
APS3 APS1 APS2 APS4

Adenosine phosphosulfate kinase (4):
AKN2, APK, APK3, APK4

(phospho)adenosine phosphosulfate reductase (3):
- APR1 (APS reductase 1)
- APR2 (5'adenylylphosphosulfate reductase 2)
- APR3 (APS reductase 3)

Fd-dependent sulfite reductase (1):
SIR

MapMan bin: Nutrient uptake > sulfur assimilation > sulfate assimilation
Identifier: 25.2.1
Parent bin: Nutrient uptake > sulfur assimilation
Child terms with annotated genes: Nutrient uptake > sulfur assimilation > sulfate assimilation > ATP sulfurylase (APS) (4); Nutrient uptake > sulfur assimilation > sulfate assimilation > adenosine phosphosulfate kinase (APK) (4); Nutrient uptake > sulfur assimilation > sulfate assimilation > (phospho)adenosine phosphosulfate reductase (APR) (3); Nutrient uptake > sulfur assimilation > sulfate assimilation > Fd-dependent sulfite reductase (SIR) (1)
